MapMan bin: RNA processing > mRNA silencing > miRNA pathway > miRNA biogenesis > DCL1-HYL1 miRNA biogenesis complex > component SERRATE
Species: Chenopodium quinoa
Database: MapMan bin assignment (MapMan store resource 546)
Identifier: 16.5.2.1.1.3
Parent bin: RNA processing > mRNA silencing > miRNA pathway > miRNA biogenesis > DCL1-HYL1 miRNA biogenesis complex

Genes assigned to this bin (2):
- aur62001612-ra
- aur62020168-ra
